Organism: Halorientalis pallida. Proteins placed by automatic annotation (unreviewed entries).

Sub-pathway: L-ornithine and urea from L-arginine
Step 1 of 1: arginase (EC 3.5.3.1). Genes: rocF (EAF64_09660, A0A498KVB0)
  L-arginine + H2O = urea + L-ornithine [RHEA:20569]

Pathway: urea cycle (nitrogen metabolism) in Halorientalis pallida.
